Pyruvate metabolism - Parageobacillus sp. KH3-4
KEGG pathway parg00620
Organism: Parageobacillus sp. KH3-4 (Prokaryotes > Bacteria > Bacilli > Parageobacillus)
Derived from the reference map by orthology, which does not show that the pathway is active here.
Class: Metabolism > Carbohydrate metabolism

Pyruvate oxidation, pyruvate => acetyl-CoA (module M00307, complete in this genome):
(1) Pyruvate + Thiamin diphosphate => 2-(alpha-Hydroxyethyl)thiamine diphosphate. Pyruvate + Thiamin diphosphate <=> 2-(alpha-Hydroxyethyl)thiamine diphosphate + CO2 (R00014, EC 1.2.4.1). Catalysed by pyruvate dehydrogenase E1 component subunit alpha: pdhA (PspKH34_27620); pyruvate dehydrogenase E1 component subunit beta: PspKH34_27610.
(2) 2-(alpha-Hydroxyethyl)thiamine diphosphate + Enzyme N6-(lipoyl)lysine <=> [Dihydrolipoyllysine-residue acetyltransferase] S-acetyldihydrolipoyllysine + Thiamin diphosphate (R03270, EC 1.2.4.1). Catalysed by pyruvate dehydrogenase E1 component subunit alpha: pdhA; pyruvate dehydrogenase E1 component subunit beta: PspKH34_27610.
(3) [Dihydrolipoyllysine-residue acetyltransferase] S-acetyldihydrolipoyllysine <=> Acetyl-CoA + Enzyme N6-(dihydrolipoyl)lysine. Acetyl-CoA + Enzyme N6-(dihydrolipoyl)lysine <=> CoA + [Dihydrolipoyllysine-residue acetyltransferase] S-acetyldihydrolipoyllysine (R02569, EC 2.3.1.12). Catalysed by pyruvate dehydrogenase E2 component (dihydrolipoyllysine-residue acetyltransferase): pdhC_1 (PspKH34_22760), PspKH34_23950, pdhC_2 (PspKH34_27600).
- Alternative to steps 1-3: Pyruvate => Acetyl-CoA. Pyruvate + CoA + NAD+ <=> Acetyl-CoA + CO2 + NADH + H+ (R00209, EC 1.2.1.104). Catalysed by pyruvate dehydrogenase E1 component subunit alpha: pdhA; pyruvate dehydrogenase E1 component subunit beta: PspKH34_27610; dihydrolipoyl dehydrogenase: bfmbC (PspKH34_11550), PspKH34_14400, pdhD (PspKH34_27590); pyruvate dehydrogenase E2 component (dihydrolipoyllysine-residue acetyltransferase): pdhC_1, PspKH34_23950, pdhC_2. Alternatively: 2 Reduced ferredoxin + Acetyl-CoA + CO2 + 2 H+ <=> 2 Oxidized ferredoxin + Pyruvate + CoA (R01196, EC 1.2.7.11). Catalysed by 2-oxoglutarate/2-oxoacid ferredoxin oxidoreductase subunit alpha: PspKH34_25330; 2-oxoglutarate/2-oxoacid ferredoxin oxidoreductase subunit beta: PspKH34_25320.
(4) Enzyme N6-(dihydrolipoyl)lysine <=> Enzyme N6-(lipoyl)lysine. Enzyme N6-(dihydrolipoyl)lysine + NAD+ <=> Enzyme N6-(lipoyl)lysine + NADH + H+ (R07618, EC 1.8.1.4). Catalysed by dihydrolipoyl dehydrogenase: bfmbC, PspKH34_14400, pdhD.

Phosphate acetyltransferase-acetate kinase pathway, acetyl-CoA => acetate (module M00579, complete in this genome):
(1) Acetyl-CoA <=> Acetyl phosphate. Acetyl-CoA + Orthophosphate <=> CoA + Acetyl phosphate (R00230, EC 2.3.1.8). Catalysed by phosphate acetyltransferase: pta (PspKH34_37270).
(2) Acetyl phosphate <=> Acetate. ATP + Acetate <=> ADP + Acetyl phosphate (R00315, EC 2.7.2.1). Catalysed by acetate kinase: ackA (PspKH34_07150).

Further reactions:
- Oxaloacetate <=> (S)-Malate. (S)-Malate + NAD+ <=> Oxaloacetate + NADH + H+ (R00342, EC 1.1.1.37). Catalysed by malate dehydrogenase: mdh (PspKH34_07410).
- Phosphoenolpyruvate => Pyruvate. ATP + Pyruvate <=> ADP + Phosphoenolpyruvate (R00200, EC 2.7.1.40). Catalysed by pyruvate kinase: pyk (PspKH34_07350).
- Acetyl phosphate => Acetate. Acetyl phosphate + H2O <=> Acetate + Orthophosphate (R00317, EC 3.6.1.7). Catalysed by acylphosphatase: acyP (PspKH34_34110).
- Acetyl-CoA + Formate <=> Pyruvate. Acetyl-CoA + Formate <=> CoA + Pyruvate (R00212, EC 2.3.1.54). Catalysed by formate C-acetyltransferase: pflB (PspKH34_37570).
- Acetate <=> Acetyl adenylate. ATP + Acetate <=> Diphosphate + Acetyl adenylate (R00316, EC 6.2.1.1). Catalysed by acetyl-CoA synthetase: PspKH34_06960, acsA (PspKH34_07070).
- Acetyl adenylate <=> Acetyl-CoA. Acetyl adenylate + CoA <=> AMP + Acetyl-CoA (R00236, EC 6.2.1.1). Catalysed by acetyl-CoA synthetase: PspKH34_06960, acsA.
- Acetyl-CoA => Acetoacetyl-CoA. 2 Acetyl-CoA <=> CoA + Acetoacetyl-CoA (R00238, EC 2.3.1.9). Catalysed by acetyl-CoA C-acetyltransferase: atoB (PspKH34_37090).
- Acetyl-CoA => (S)-Malate. (S)-Malate + CoA <=> Acetyl-CoA + H2O + Glyoxylate (R00472, EC 2.3.3.9). Catalysed by malate synthase: glcB (PspKH34_15810).
- (S)-Malate <=> Pyruvate. (S)-Malate + NAD+ <=> Pyruvate + CO2 + NADH + H+ (R00214, EC 1.1.1.38). Catalysed by malate dehydrogenase (oxaloacetate-decarboxylating): PspKH34_15820, PspKH34_23600.
- Pyruvate => Oxaloacetate. ATP + Pyruvate + HCO3- <=> ADP + Orthophosphate + Oxaloacetate (R00344, EC 6.4.1.1). Catalysed by pyruvate carboxylase: PspKH34_27400.
- Acetate <=> Acetyl-CoA. Succinyl-CoA + Acetate <=> Acetyl-CoA + Succinate (R10343, EC 2.8.3.18). Catalysed by succinyl-CoA:acetate CoA-transferase: PspKH34_33030.
- Acetyl-CoA => Malonyl-CoA. ATP + Acetyl-CoA + HCO3- <=> ADP + Orthophosphate + Malonyl-CoA (R00742, EC 6.4.1.2). Catalysed by acetyl-CoA carboxylase, biotin carboxylase subunit: accC1 (PspKH34_11330), accC2 (PspKH34_16470); acetyl-CoA carboxylase carboxyl transferase subunit alpha: accA (PspKH34_07330); acetyl-CoA carboxylase carboxyl transferase subunit beta: accD (PspKH34_07320); acetyl-CoA carboxylase biotin carboxyl carrier protein: accB_1 (PspKH34_11320), accB_2 (PspKH34_16480).
- Acetyl-CoA => alpha-Isopropylmalate. alpha-Isopropylmalate + CoA <=> Acetyl-CoA + 3-Methyl-2-oxobutanoic acid + H2O (R01213, EC 2.3.3.13). Catalysed by 2-isopropylmalate synthase: leuA (PspKH34_08260).
- Oxaloacetate <=> Phosphoenolpyruvate. ATP + Oxaloacetate <=> ADP + Phosphoenolpyruvate + CO2 (R00341, EC 4.1.1.49). Catalysed by phosphoenolpyruvate carboxykinase (ATP): pckA (PspKH34_06490).
- Phosphoenolpyruvate => Pyruvate. Nucleoside triphosphate + Pyruvate <=> NDP + Phosphoenolpyruvate (R02320, EC 2.7.1.40). Catalysed by pyruvate kinase: pyk.
- (S)-Malate <=> Fumarate. (S)-Malate <=> Fumarate + H2O (R01082, EC 4.2.1.2). Catalysed by fumarate hydratase, class I: fumA (PspKH34_33860).
- (S)-Malate <=> Oxaloacetate. (S)-Malate + FAD <=> Oxaloacetate + FADH2 (R01257, EC 1.1.5.4). Catalysed by malate dehydrogenase (quinone): mqo (PspKH34_34620).
- (S)-Lactate <=> Pyruvate. (S)-Lactate + NAD+ <=> Pyruvate + NADH + H+ (R00703, EC 1.1.1.27). Catalysed by L-lactate dehydrogenase: ldh (PspKH34_32630).
- Acetaldehyde <=> Acetyl-CoA. Acetaldehyde + CoA + NAD+ <=> Acetyl-CoA + NADH + H+ (R00228, EC 1.2.1.10). Catalysed by acetaldehyde dehydrogenase (acetylating): PspKH34_31480; acetaldehyde dehydrogenase / alcohol dehydrogenase: PspKH34_37590; acetaldehyde dehydrogenase: PspKH34_14910; acetaldehyde/propanal dehydrogenase: PspKH34_15470.
- Acetaldehyde <=> Acetate. Acetaldehyde + NAD+ + H2O <=> Acetate + NADH + H+ (R00710, EC 1.2.1.3). Catalysed by aldehyde dehydrogenase (NAD+): dhaS (PspKH34_14240), aldY_1 (PspKH34_15120), aldY_2 (PspKH34_19620).
- Acetaldehyde <=> Acetate. Acetaldehyde + NADP+ + H2O <=> Acetate + NADPH + H+ (R00711, EC 1.2.1.-). Catalysed by aldehyde dehydrogenase: PspKH34_02560.
- Ethanol <=> Acetaldehyde. Ethanol + NAD+ <=> Acetaldehyde + NADH + H+ (R00754, EC 1.1.1.1). Catalysed by acetaldehyde dehydrogenase / alcohol dehydrogenase: PspKH34_37590; alcohol dehydrogenase, propanol-preferring: PspKH34_36870.
- (R)-S-Lactoylglutathione => (R)-Lactate. (R)-S-Lactoylglutathione + H2O <=> Glutathione + (R)-Lactate (R01736, EC 3.1.2.6). Catalysed by hydroxyacylglutathione hydrolase: yqgX (PspKH34_10880).
- Methylglyoxal <=> (S)-Lactaldehyde. (S)-Lactaldehyde + NADP+ <=> Methylglyoxal + NADPH + H+ (R02260, EC 1.1.1.283). Catalysed by methylglyoxal/glyoxal reductase: PspKH34_31880.
- (R)-S-Lactoylglutathione <=> Methylglyoxal. (R)-S-Lactoylglutathione <=> Glutathione + Methylglyoxal (R02530, EC 4.4.1.5). Catalysed by lactoylglutathione lyase: gloA (PspKH34_24410).

Other genes on the map:
- PspKH34_30370: hypothetical protein [K29029; EC 5.3.2.2]

Compounds on the reference map, across all species:
Pyruvate; Acetyl-CoA; Acetate; Oxaloacetate; Succinate; Formate; Thiamin diphosphate; Phosphoenolpyruvate; Malonyl-CoA; Acetaldehyde; Fumarate; (S)-Malate; (S)-Lactate; Acetyl phosphate; (R)-Lactate; Acetoacetyl-CoA; (S)-Lactaldehyde; Ethanol; Methylglyoxal; (R)-Lactaldehyde; (R)-2-Hydroxybutane-1,2,4-tricarboxylate; (R)-2-Ethylmalate; alpha-Isopropylmalate; Acetylenedicarboxylate; (R)-S-Lactoylglutathione; 2-Hydroxyethylenedicarboxylate; 2-(alpha-Hydroxyethyl)thiamine diphosphate; Acetyl adenylate; 2-Propylmalate; Enzyme N6-(lipoyl)lysine; Enzyme N6-(dihydrolipoyl)lysine; [Dihydrolipoyllysine-residue acetyltransferase] S-acetyldihydrolipoyllysine

Modules complete in this genome:
- Phosphate acetyltransferase-acetate kinase pathway, acetyl-CoA => acetate (M00579)
- Pyruvate oxidation, pyruvate => acetyl-CoA (M00307)

Related pathways:
- Glycolysis / Gluconeogenesis; Citrate cycle (TCA cycle); Fatty acid biosynthesis; Alanine, aspartate and glutamate metabolism; Glycine, serine and threonine metabolism; Valine, leucine and isoleucine biosynthesis; Lysine biosynthesis; Glyoxylate and dicarboxylate metabolism; Propanoate metabolism; Butanoate metabolism; Nicotinate and nicotinamide metabolism
